AMP biosynthesis via de novo pathway in Apilactobacillus ozensis DSM 23829 = JCM 17196

Class: Purine metabolism. Proteins placed by automatic annotation (unreviewed entries).

Sub-pathway: AMP from IMP
Step 1 of 2: adenylosuccinate synthase (EC 6.3.4.4). Genes: purA (FD06_GL000837, A0A0R2APB9)
  IMP + L-aspartate + GTP = N(6)-(1,2-dicarboxyethyl)-AMP + GDP + phosphate + 2 H(+) [RHEA:15753]
Step 2 of 2: adenylosuccinate lyase (EC 4.3.2.2). Genes: FD06_GL000836 (A0A0R2APU8)
  N(6)-(1,2-dicarboxyethyl)-AMP = fumarate + AMP [RHEA:16853]
  (2S)-2-[5-amino-1-(5-phospho-beta-D-ribosyl)imidazole-4-carboxamido]succinate = 5-amino-1-(5-phospho-beta-D-ribosyl)imidazole-4-carboxamide + fumarate [RHEA:23920]
